Propanoate metabolism in Clostridium pacaense
Subsystem of 1917870.4 (emmamglass/ProbioticsAndWomensHealth), a genome-scale metabolic model of Clostridium pacaense. It holds 4 reactions and 5 genes.
The model file names no subsystems; reactions are grouped by the subsystem or pathway that their identifiers have in BiGG, VMH, KEGG or MetaCyc, so a group may be only a fragment of its pathway.
Identifiers like vdi:Vdis_1889 are KEGG genes, often of other species, which seem to stand in for this genome's matching genes.

1. 2-Hydroxybutane-1,2,3-tricarboxylate hydro-lyase, EC 4.2.1.79
   2-Methylcitrate ⇌ cis-2-Methylaconitate + H2O  (cytosol)
   Genes: vdi:Vdis_1889

2. 2-Hydroxybutyrate:NAD+ oxidoreductase, EC 1.1.1.27
   2-Hydroxybutyrate + NAD ⇌ NADH + H+ + 2-Oxobutyrate  (cytosol)
   Genes: cbol:CGC65_07150

3. 2-Oxobutanoate formate lyase, EC 2.3.1.-, 2.3.1.54
   CoA + 2-Oxobutyrate ⇌ Propionyl-CoA + Formate  (cytosol)
   Genes: cbol:CGC65_28105 or lacy:A4V08_19700

4. Propane-1,2-diol:NAD+ oxidoreductase, EC 1.1.1.77
   1,2-Propanediol + NAD ⇌ NADH + H+ + L-Lactaldehyde  (cytosol)
   Genes: cbol:CGC65_21450

Genes: vdi:Vdis_1889, cbol:CGC65_28105, lacy:A4V08_19700, cbol:CGC65_07150, cbol:CGC65_21450